# Plant organogenesis > root formation > Casparian strip > lignin polymerization scaffold protein *(CASP)

Organism: Solanum tuberosum
Source: MapMan bin assignment (Mercator4 v7, UniTato)

Genes assigned to this bin (8):
- LOC102579142 (casparian strip membrane protein 3-like)
- Soltu.DM.02G009560
- Soltu.DM.04G000850
- Soltu.DM.05G005280
- Soltu.DM.06G029630
- Soltu.DM.09G002780
- Soltu.DM.10G025100
- Sotub02g034700

Identifier: 29.2.5.4
Parent bin: Plant organogenesis > root formation > Casparian strip
